Glycerophospholipid metabolism in Marinobacter confluentis

Class: Membrane lipid metabolism. Proteins placed by automatic annotation (unreviewed entries).

Member: glycerol-3-phosphate dehydrogenase [NAD(P)(+)] (EC 1.1.1.94); glycerol-3-phosphate dehydrogenase (NAD(+)) (EC 1.1.1.8). Genes: gpsA (E5Q11_03715, A0A4Z1BNR1)
  sn-glycerol 3-phosphate + NAD(+) = dihydroxyacetone phosphate + NADH + H(+) [RHEA:11092]
  sn-glycerol 3-phosphate + NADP(+) = dihydroxyacetone phosphate + NADPH + H(+) [RHEA:11096]
